7,8-dihydroneopterin triphosphate biosynthesis in Punica granatum

Class: Cofactor biosynthesis. Proteins placed by automatic annotation (unreviewed entries).

Other members. Genes: CRG98_002734 (A0A2I0L7R5), LOC116213418 (A0A6P8EFJ7)
